Protoheme biosynthesis in Marinobacter subterrani

Class: Porphyrin-containing compound metabolism. Proteins placed by automatic annotation (unreviewed entries).

Sub-pathway: protoheme from protoporphyrin-IX
Step 1 of 1: protoporphyrin ferrochelatase (EC 4.98.1.1); coproporphyrin ferrochelatase (EC 4.99.1.9). Genes: hemH (Msub_10673, A0A0J7J921)
  heme b + 2 H(+) = protoporphyrin IX + Fe(2+) [RHEA:22584]
  Fe-coproporphyrin III + 2 H(+) = coproporphyrin III + Fe(2+) [RHEA:49572]

Not placed at a step:
Other members. Genes: Msub_20557 (A0A0J7J565)
